Organism: Fusarium nygamai. Proteins placed by automatic annotation (unreviewed entries).

Sub-pathway: (S)-tetrahydrodipicolinate from L-aspartate
Step 2 of 4: aspartate-semialdehyde dehydrogenase (EC 1.2.1.11). Genes: FNYG_01928 (A0A2K0WRG2)
  L-aspartate 4-semialdehyde + phosphate + NADP(+) = 4-phospho-L-aspartate + NADPH + H(+) [RHEA:24284]

Sub-pathway: LL-2,6-diaminopimelate from (S)-tetrahydrodipicolinate (succinylase route)
Step 3 of 3: succinyl-diaminopimelate desuccinylase (EC 3.5.1.18). Genes: FNYG_03877 (A0A2K0WK48)
  N-succinyl-(2S,6S)-2,6-diaminopimelate + H2O = (2S,6S)-2,6-diaminopimelate + succinate [RHEA:22608]

Pathway: L-lysine biosynthesis via DAP pathway (amino-acid biosynthesis) in Fusarium nygamai.
